Organism: Mycolicibacterium chubuense NBB4. Proteins placed by automatic annotation (unreviewed entries).

Member: 3-hydroxyacyl-CoA dehydrogenase (EC 1.1.1.35). Genes: Mycch_4432 (I4BPD4)
  a (3S)-3-hydroxyacyl-CoA + NAD(+) = a 3-oxoacyl-CoA + NADH + H(+) [RHEA:22432]
Other members. Genes: Mycch_4962 (I4BQU4)

Pathway: fatty acid beta-oxidation (lipid metabolism) in Mycolicibacterium chubuense NBB4.
